DNA replication in Rhododendron williamsianum

Class: Genetic information processing. Proteins placed by automatic annotation (unreviewed entries).

Member: ribonucleoside-diphosphate reductase (EC 1.17.4.1). Genes: C3L33_18247 (A0A6A4KQH5)
  a 2'-deoxyribonucleoside 5'-diphosphate + [thioredoxin]-disulfide + H2O = a ribonucleoside 5'-diphosphate + [thioredoxin]-dithiol [RHEA:23252]
